Gut microbiome atlas model msp_0281: Histidine metabolism
Organism: Catenibacterium sp. CAG:290 (metagenomic species pangenome msp_0281)
11 reactions.
The model file names no subsystems; reactions are grouped by the subsystem or pathway that their identifiers have in BiGG, VMH, KEGG or MetaCyc, so a group may be only a fragment of its pathway.

reaction | equation | compartment | EC | gene rule | PMID
rxn00789: 1-(5-Phospho-D-ribosyl)-ATP:pyrophosphate phosphoribosyl-transferase | ATP + PRPP -> PPi + Phosphoribosyl-ATP | cytosol | 2.4.2.17 | - | -
rxn02834: Phosphoribosyl-ATP pyrophosphohydrolase | H2O + Phosphoribosyl-ATP -> PPi + Phosphoribosyl-AMP | cytosol | 3.6.1.31 | - | -
rxn02835: 1-(5-phospho-D-ribosyl)-AMP 1,6-hydrolase | H2O + Phosphoribosyl-AMP <-> phosphoribosylformiminoaicar-phosphate | cytosol | 3.5.4.19 | - | -
rxn03175: N-(5'-Phospho-D-ribosylformimino)-5-amino-1- | phosphoribosylformiminoaicar-phosphate <-> phosphoribulosylformimino-AICAR-phosphate | cytosol | 5.3.1.16 | - | -
rxn03135: Imidazole-glycerol-3-phosphate synthase | L-Glutamine + phosphoribulosylformimino-AICAR-phosphate -> L-Glutamate + H+ + D-erythro-imidazol-glycerol-phosphate + AICAR | cytosol | 2.4.2.-, 4.1.3.-, 4.3.2.10 | - | -
rxn01641: 5-Formiminotetrahydrofolate:L-glutamate N-formiminotransferase | L-Glutamate + 5-Formiminotetrahydrofolate <-> Tetrahydrofolate + N-Formimino-L-glutamate | cytosol | 2.1.2.5 | - | -
rxn02320: 5-Amino-2-oxopentanoate:2-oxoglutarate aminotransferase | 2-Oxoglutarate + L-histidinol-phosphate <-> L-Glutamate + imidazole acetol-phosphate | cytosol | 2.6.1.9 | - | -
rxn02473: D-erythro-1-(Imidazol-4-yl)glycerol 3-phosphate hydro-lyase | D-erythro-imidazol-glycerol-phosphate -> H2O + imidazole acetol-phosphate | cytosol | 4.2.1.19 | - | -
rxn01642: 4-imidazolone-5-propanoate amidohydrolase | H2O + 4-Imidazolone-5-propanoate -> N-Formimino-L-glutamate | cytosol | 3.5.2.7 | - | -
rxn02160: L-Histidinol-phosphate phosphohydrolase | H2O + L-histidinol-phosphate -> Phosphate + H+ + L-Histidinol | cytosol | 3.1.3.15 | - | -
rxn02853: Imidazole acetaldehyde:NAD+ oxidoreductase | H2O + NAD + Imidazole acetaldehyde -> NADH + 2 H+ + 4-Imidazoleacetate | cytosol | 1.2.1.3 | - | -